7-cyano-7-deazaguanine biosynthesis in Kutzneria buriramensis

Class: Purine metabolism. Proteins placed by automatic annotation (unreviewed entries).

Member: 6-carboxytetrahydropterin synthase (EC 4.1.2.50). Genes: BCF44_110376 (A0A3E0HDJ3), BCF44_10627 (A0A3E0HK69)
  7,8-dihydroneopterin 3'-triphosphate + H2O = 6-carboxy-5,6,7,8-tetrahydropterin + triphosphate + acetaldehyde + 2 H(+) [RHEA:27966]
Member: 7-carboxy-7-deazaguanine synthase (EC 4.3.99.3). Genes: queE (BCF44_10626, A0A3E0HK63)
  6-carboxy-5,6,7,8-tetrahydropterin + H(+) = 7-carboxy-7-carbaguanine + NH4(+) [RHEA:27974]
Member: 7-cyano-7-deazaguanine synthase (EC 6.3.4.20). Genes: queC (BCF44_10630, A0A3E0HKY5)
  7-carboxy-7-carbaguanine + NH4(+) + 2 ATP = 7-cyano-7-carbaguanine + 2 AMP + 2 diphosphate + 2 H(+) [RHEA:27982]
